A KEGG organism pathway
Organism: Niastella koreensis (Prokaryotes > Bacteria > Bacteroidota > Niastella)
Genes are placed on KEGG's reference pathway by orthology. The organism may not use every step.

Reactions
UDP-N-acetyl-alpha-D-glucosamine => UDP-N-acetyl-3-(1-carboxyvinyl)-D-glucosamine. Phosphoenolpyruvate + UDP-N-acetyl-alpha-D-glucosamine <=> UDP-N-acetyl-3-(1-carboxyvinyl)-D-glucosamine + Orthophosphate (R00660, EC 2.5.1.7). Catalysed by UDP-N-acetylglucosamine 1-carboxyvinyltransferase: Niako_6583.
UDP-N-acetyl-3-(1-carboxyvinyl)-D-glucosamine => UDP-N-acetylmuramate. UDP-N-acetylmuramate + NAD+ <=> UDP-N-acetyl-3-(1-carboxyvinyl)-D-glucosamine + NADH + H+ (R03191, EC 1.3.1.98). Catalysed by UDP-N-acetylmuramate dehydrogenase: Niako_2923.
UDP-N-acetylmuramate => UDP-N-acetylmuramoyl-L-alanine. ATP + UDP-N-acetylmuramate + L-Alanine <=> ADP + Orthophosphate + UDP-N-acetylmuramoyl-L-alanine (R03193, EC 6.3.2.8). Catalysed by UDP-N-acetylmuramate--alanine ligase: Niako_7324.
UDP-N-acetylmuramoyl-L-alanine => UDP-N-acetylmuramoyl-L-alanyl-D-glutamate. ATP + UDP-N-acetylmuramoyl-L-alanine + D-Glutamate <=> ADP + Orthophosphate + UDP-N-acetylmuramoyl-L-alanyl-D-glutamate (R02783, EC 6.3.2.9). Catalysed by UDP-N-acetylmuramoylalanine--D-glutamate ligase: Niako_7321.
UDP-N-acetylmuramoyl-L-alanyl-gamma-D-glutamyl-L-lysine + D-Alanyl-D-alanine => UDPMurNAc(oyl-L-Ala-D-gamma-Glu-L-Lys-D-Ala-D-Ala). ATP + UDP-N-acetylmuramoyl-L-alanyl-gamma-D-glutamyl-L-lysine + D-Alanyl-D-alanine <=> ADP + Orthophosphate + UDPMurNAc(oyl-L-Ala-D-gamma-Glu-L-Lys-D-Ala-D-Ala) (R04573, EC 6.3.2.10). Catalysed by Alr-MurF fusion protein: Niako_5631; UDP-N-acetylmuramoyl-tripeptide--D-alanyl-D-alanine ligase: Niako_6992.
UDPMurNAc(oyl-L-Ala-D-gamma-Glu-L-Lys-D-Ala-D-Ala) + di-trans,poly-cis-Undecaprenyl phosphate => MurAc(oyl-L-Ala-D-gamma-Glu-L-Lys-D-Ala-D-Ala)-diphospho-undecaprenol. UDPMurNAc(oyl-L-Ala-D-gamma-Glu-L-Lys-D-Ala-D-Ala) + di-trans,poly-cis-Undecaprenyl phosphate <=> UMP + MurAc(oyl-L-Ala-D-gamma-Glu-L-Lys-D-Ala-D-Ala)-diphospho-undecaprenol (R05629, EC 2.7.8.13). Catalysed by phospho-N-acetylmuramoyl-pentapeptide-transferase: Niako_7320.
MurAc(oyl-L-Ala-D-gamma-Glu-L-Lys-D-Ala-D-Ala)-diphospho-undecaprenol => Undecaprenyl-diphospho-N-acetylmuramoyl-(N-acetylglucosamine)-L-alanyl-gamma-D-glutamyl-L-lysyl-D-alanyl-D-alanine. MurAc(oyl-L-Ala-D-gamma-Glu-L-Lys-D-Ala-D-Ala)-diphospho-undecaprenol + UDP-N-acetyl-alpha-D-glucosamine <=> Undecaprenyl-diphospho-N-acetylmuramoyl-(N-acetylglucosamine)-L-alanyl-gamma-D-glutamyl-L-lysyl-D-alanyl-D-alanine + UDP (R05662, EC 2.4.1.227). Catalysed by UDP-N-acetylglucosamine--N-acetylmuramyl-(pentapeptide) pyrophosphoryl-undecaprenol N-acetylglucosamine transferase: Niako_7323.
UDP-N-acetylmuramoyl-L-alanyl-D-glutamate => UDP-N-acetylmuramoyl-L-alanyl-gamma-D-glutamyl-meso-2,6-diaminopimelate. ATP + UDP-N-acetylmuramoyl-L-alanyl-D-glutamate + meso-2,6-Diaminoheptanedioate <=> ADP + Orthophosphate + UDP-N-acetylmuramoyl-L-alanyl-gamma-D-glutamyl-meso-2,6-diaminopimelate (R02788, EC 6.3.2.13). Catalysed by UDP-N-acetylmuramoyl-L-alanyl-D-glutamate--2,6-diaminopimelate ligase: Niako_7319.
UDP-N-acetylmuramoyl-L-alanyl-gamma-D-glutamyl-meso-2,6-diaminopimelate + D-Alanyl-D-alanine => UDP-N-acetylmuramoyl-L-alanyl-D-glutamyl-6-carboxy-L-lysyl-D-alanyl-D-alanine. ATP + UDP-N-acetylmuramoyl-L-alanyl-gamma-D-glutamyl-meso-2,6-diaminopimelate + D-Alanyl-D-alanine <=> ADP + Orthophosphate + UDP-N-acetylmuramoyl-L-alanyl-D-glutamyl-6-carboxy-L-lysyl-D-alanyl-D-alanine (R04617, EC 6.3.2.10). Catalysed by Alr-MurF fusion protein: Niako_5631; UDP-N-acetylmuramoyl-tripeptide--D-alanyl-D-alanine ligase: Niako_6992.
UDP-N-acetylmuramoyl-L-alanyl-D-glutamyl-6-carboxy-L-lysyl-D-alanyl-D-alanine + di-trans,poly-cis-Undecaprenyl phosphate => Undecaprenyl-diphospho-N-acetylmuramoyl-L-alanyl-D-glutamyl-meso-2,6-diaminopimeloyl-D-alanyl-D-alanine. UDP-N-acetylmuramoyl-L-alanyl-D-glutamyl-6-carboxy-L-lysyl-D-alanyl-D-alanine + di-trans,poly-cis-Undecaprenyl phosphate <=> UMP + Undecaprenyl-diphospho-N-acetylmuramoyl-L-alanyl-D-glutamyl-meso-2,6-diaminopimeloyl-D-alanyl-D-alanine (R05630, EC 2.7.8.13). Catalysed by phospho-N-acetylmuramoyl-pentapeptide-transferase: Niako_7320.
Undecaprenyl-diphospho-N-acetylmuramoyl-L-alanyl-D-glutamyl-meso-2,6-diaminopimeloyl-D-alanyl-D-alanine => Undecaprenyl-diphospho-N-acetylmuramoyl-(N-acetylglucosamine)-L-alanyl-D-glutamyl-meso-2,6-diaminopimeloyl-D-alanyl-D-alanine. Undecaprenyl-diphospho-N-acetylmuramoyl-L-alanyl-D-glutamyl-meso-2,6-diaminopimeloyl-D-alanyl-D-alanine + UDP-N-acetyl-alpha-D-glucosamine <=> Undecaprenyl-diphospho-N-acetylmuramoyl-(N-acetylglucosamine)-L-alanyl-D-glutamyl-meso-2,6-diaminopimeloyl-D-alanyl-D-alanine + UDP (R05032, EC 2.4.1.227). Catalysed by UDP-N-acetylglucosamine--N-acetylmuramyl-(pentapeptide) pyrophosphoryl-undecaprenol N-acetylglucosamine transferase: Niako_7323.
UDP-N-acetyl-3-(1-carboxyvinyl)-D-glucosamine => UDP-N-acetylmuramate. UDP-N-acetylmuramate + NADP+ <=> UDP-N-acetyl-3-(1-carboxyvinyl)-D-glucosamine + NADPH + H+ (R03192, EC 1.3.1.98). Catalysed by UDP-N-acetylmuramate dehydrogenase: Niako_2923.
D-Alanine <=> D-Alanyl-D-alanine. ATP + 2 D-Alanine <=> ADP + Orthophosphate + D-Alanyl-D-alanine (R01150, EC 6.3.2.4). Catalysed by D-alanine-D-alanine ligase: Niako_0318.
trans,trans-Farnesyl diphosphate => di-trans,poly-cis-Undecaprenyl diphosphate. trans,trans-Farnesyl diphosphate + 8 Isopentenyl diphosphate <=> di-trans,poly-cis-Undecaprenyl diphosphate + 8 Diphosphate (R06447, EC 2.5.1.31). Catalysed by undecaprenyl diphosphate synthase: Niako_6593.
di-trans,poly-cis-Undecaprenyl diphosphate => di-trans,poly-cis-Undecaprenyl phosphate. di-trans,poly-cis-Undecaprenyl diphosphate + H2O <=> di-trans,poly-cis-Undecaprenyl phosphate + Orthophosphate (R05627, EC 3.6.1.27). Catalysed by undecaprenyl-diphosphatase: Niako_6936.

Other genes on the map
Niako_6312: Monofunctional biosynthetic peptidoglycan transglycosylase [K03814; EC 2.4.99.28]
Niako_0371: Peptidoglycan glycosyltransferase [K05366; EC 2.4.99.28, 3.4.16.4]
Niako_6373: Peptidoglycan glycosyltransferase [K05366; EC 2.4.99.28, 3.4.16.4]
Niako_5061: penicillin-binding protein 1C [K05367; EC 2.4.99.28]
Niako_7322: cell cycle protein [K03588; EC 2.4.99.28]
Niako_6876: cell cycle protein [K05837; EC 2.4.99.28]
Niako_4021: Peptidoglycan glycosyltransferase [K05515; EC 3.4.16.4]
Niako_6875: peptidoglycan glycosyltransferase [K05515; EC 3.4.16.4]
Niako_7318: Peptidoglycan glycosyltransferase [K03587; EC 3.4.16.4]
Niako_4415: D-alanyl-D-alaninecarboxypeptidase/D-alanyl-D-alanine-endopeptidase [K07259; EC 3.4.16.4, 3.4.21.-]
Niako_6638: Serine-type D-Ala-D-Ala carboxypeptidase [K07259; EC 3.4.16.4, 3.4.21.-]

This pathway is Peptidoglycan biosynthesis - Niastella koreensis.
KEGG pathway nko00550
Class: Metabolism > Glycan biosynthesis and metabolism
